1-deoxy-D-xylulose 5-phosphate biosynthesis in Paenibacillus polysaccharolyticus

Class: Metabolic intermediate biosynthesis. Proteins placed by automatic annotation (unreviewed entries).

Sub-pathway: 1-deoxy-D-xylulose 5-phosphate from D-glyceraldehyde 3-phosphate and pyruvate
Step 1 of 1: 1-deoxy-D-xylulose-5-phosphate synthase (EC 2.2.1.7). Genes: dxs (SAMN05720606_112107, A0A1G5JWL5)
  D-glyceraldehyde 3-phosphate + pyruvate + H(+) = 1-deoxy-D-xylulose 5-phosphate + CO2 [RHEA:12605]
